Trehalose biosynthesis in Candidatus Nitrosoglobus terrae

Class: Glycan biosynthesis. Proteins placed by automatic annotation (unreviewed entries).

Other members. Genes: TAO_1060 (A0A1Q2SMS8)
